L-threonine biosynthesis in Arenimonas donghaensis DSM 18148 = HO3-R19

Class: Amino-acid biosynthesis. Proteins placed by automatic annotation (unreviewed entries).

Sub-pathway: L-threonine from L-aspartate
Step 2 of 5: aspartate-semialdehyde dehydrogenase (EC 1.2.1.11). Genes: asd (N788_13140, A0A087MHT4)
  L-aspartate 4-semialdehyde + phosphate + NADP(+) = 4-phospho-L-aspartate + NADPH + H(+) [RHEA:24284]

Not placed at a step:
Other members. Genes: N788_03100 (A0A087MIA9)
